# Sulfur relay system - Verticillium alfalfae
KEGG pathway val04122
Organism: Verticillium alfalfae (Eukaryotes > Fungi > Ascomycetes > Sordariomycetes)
The steps and any description are KEGG's general ones. This genome's genes are matched to them by orthology.
Class: Genetic Information Processing > Folding, sorting and degradation

Ubiquitin and ubiquitin-like proteins (Ubls) are signalling messengers that control many cellular functions, such as cell proliferation, apoptosis, and DNA repair. It is suggested that Ub-protein modification evolved from prokaryotic sulfurtransfer systems. Molybdenum cofactor (Moco) and thiamin are sulfur-containing cofactors whose biosynthesis includes a key sulfur transfer step that uses unique sulfur carrier proteins, MoaD and ThiS. Ubiquitin, MoaD, and ThiS are all structurally related proteins whose C-termini are activated through adenylation by homologous E1-like enzymes. s2T biosynthesis may share similar chemistry with Moco and thiamin synthesis. In Saccharomyces cerevisiae, Urm1 and Uba4 function as part of a ubl protein conjugation system, though they have sequence homology to bacterial sulfur-transfer enzymes and the ability to function in sulfur transfer.

[Interactions and regulation (reference wiring, genes placed by orthology)]
* VDBG_00339 [iscS] activates VDBG_07342 [TST].
* VDBG_07342 [TST] activates VDBG_05062 [MOCS3].
* VDBG_09312 [CTU1] activates VDBG_07000 [CTU2].
* VDBG_00339 [iscS] activates VDBG_05062 [MOCS3].
* VDBG_00165 [URM1] activates VDBG_05062 [MOCS3] and VDBG_02063 [AHP1].

[Genes]
* VDBG_00339: cysteine desulfurase [K04487; EC 2.8.1.7]
* VDBG_07342: thiosulfate sulfurtransferase [K01011; EC 2.8.1.1, 2.8.1.2]
* VDBG_00165: hypothetical protein [K12161]
* VDBG_05062: molybdenum cofactor synthesis protein [K11996; EC 2.7.7.80, 2.8.1.11]
* VDBG_09312: ATP-binding domain-containing protein [K14168; EC 2.7.7.-]
* VDBG_07000: hypothetical protein [K14169]
* VDBG_02063: peroxiredoxin type-2 [K14171; EC 1.11.1.24]
* VDBG_04965: molybdopterin synthase small subunit CnxG [K21232]
